One subsystem of EMBL GEMs Marinobacter daepoensis DSM 16072, a genome-scale metabolic model of Marinobacter daepoensis DSM 16072: 3 reactions and 1 gene.
The model file names no subsystems; reactions are grouped by the subsystem or pathway that their identifiers have in BiGG, VMH, KEGG or MetaCyc, so a group may be only a fragment of its pathway.

1. Allantoin transport in via proton symport
   Allantoin [extracellular space] + H+ [extracellular space] <=> Allantoin [cytosol] + H+ [cytosol]
   Genes: WP_036192873.1

2. Deoxyadenosine kinase, EC 2.7.1.76
   ATP + Deoxyadenosine => ADP + DAMP + H+  (cytosol)

3. Deoxyguanosine kinase, EC 2.7.1.113, 2.7.1.145, 2.7.1.74
   ATP + Deoxyguanosine => ADP + DGMP + H+  (cytosol)

Subsystem: Purine metabolism